Organism: Methylocystis SC2, genome GCF_000304315.1 (Alphaproteobacteria); 8 of 12 orthologous groups of one pathway present.

- ribA, GTP cyclohydrolase II (COG0807; EC 3.5.4.25): BN69_RS14750 (WP_041927416.1, 363 aa)
  GTP + 4 H2O = 2,5-diamino-6-hydroxy-4-(5-phosphoribosylamino)-pyrimidine + formate + 2 phosphate + 3 H(+)
- ArfB, 2-amino-5-formylamino-6-ribosylaminopyrimidin-4-one 5'-monophosphate deformylase (COG1402; EC 3.5.1.102): BN69_RS08610 (WP_014891200.1, 271 aa)
  2-amino-5-formylamino-6-(5-phospho-D-ribosylamino)pyrimidin-4(3H)-one + H2O = 2,5-diamino-6-(1-D-ribosylamino)pyrimidin-4(3H)-one 5'-phosphate + formate + H(+)
- RibD1, Diaminohydroxyphosphoribosylaminopyrimidine deaminase (COG0117; EC 3.5.4.26): BN69_RS02445 (WP_014889956.1, 376 aa)
  2,5-diamino-6-hydroxy-4-(5-phosphoribosylamino)-pyrimidine + H2O + H(+) = 5-amino-6-(5-phospho-D-ribosylamino)uracil + NH4(+)
- RibD2, 5-amino-6-(5-phosphoribosylamino)uracil reductase (COG1985; EC 1.1.1.193): BN69_RS02445 (WP_014889956.1, 376 aa)
  5-amino-6-(5-phospho-D-ribitylamino)uracil + NADP(+) = 5-amino-6-(5-phospho-D-ribosylamino)uracil + NADPH + H(+)
- RibB, 3,4-dihydroxy-2-butanone 4-phosphate synthase (COG0108; EC 4.1.99.12): BN69_RS14750 (WP_041927416.1, 363 aa)
  D-ribulose 5-phosphate = (2S)-2-hydroxy-3-oxobutyl phosphate + formate + H(+)
- RibE, 6,7-dimethyl-8-ribityllumazine synthase (COG0054; EC 2.5.1.78): BN69_RS02435 (WP_014889954.1, 160 aa)
  (2S)-2-hydroxy-3-oxobutyl phosphate + 5-amino-6-(D-ribitylamino)uracil = 6,7-dimethyl-8-(1-D-ribityl)lumazine + phosphate + 2 H2O + H(+)
- RibC, Riboflavin synthase (COG0307; EC 2.5.1.9): BN69_RS02440 (WP_014889955.1, 200 aa)
  2 6,7-dimethyl-8-(1-D-ribityl)lumazine + H(+) = 5-amino-6-(D-ribitylamino)uracil + riboflavin
- RibF1, FAD synthase (COG0196; EC 2.7.7.2): BN69_RS10725 (WP_014891628.1, 323 aa)
  FMN + ATP + H(+) = FAD + diphosphate
Not found in this genome: gch3 (COG2429), RibCA (COG1731), RifK (COG1339), RibL (COG0615)

Pathway or system: Riboflavin/FAD biosynthesis.
